L-phenylalanine degradation in Glaucomycena venus

Class: Amino-acid degradation. Proteins placed by automatic annotation (unreviewed entries).

Other members. Genes: MVEN_02572000 (A0A8H6U318), MVEN_02457200 (A0A8H6WX01)
